Organism: Tripterygium wilfordii
Source: MapMan bin assignment (PLAZA 5.0)

Genes assigned to this bin (1):
- TWI36G0336

MapMan bin: Cell cycle organisation > cell cycle control > cyclin-dependent regulation > cyclin activities > cyclin (CYCC)
Identifier: 13.1.1.1.3
Parent bin: Cell cycle organisation > cell cycle control > cyclin-dependent regulation > cyclin activities
